Reactions with no subsystem in Parabacteroides merdae ERR2230111
Subsystem of AGORA2 Parabacteroides merdae ERR2230111, a genome-scale metabolic model of Parabacteroides merdae ERR2230111, version 2.01. It holds 1 reaction.

- 0.0030965 10-Formyltetrahydrofolate + 0.0030965 2-Demethylmenaquinone 8 + 0.0030965 5-Methyltetrahydrofolate + 0.0030965 acyl carrier protein + 0.025011 Peptidoglycan polymer (n subunits) + 0.0030965 Adenosylcobalamin + 0.42793 L-alanine + 0.0030965 S-Adenosyl-L-methionine + 0.2467 L-arginine + 0.20083 L-asparagine + 0.20083 L-aspartate + 40.1102 ATP + 0.0030965 calcium(2+) + 0.0030965 Chloride + 0.010648 cardiolipin (tetraoctadecanoyl, n-C18:0) + 0.010648 cardiolipin (14-methyl-hexadecanoyl, anteiso-C17) + 0.010648 cardiolipin (15-methyl-hexadecanoyl, iso-C17) + 0.0030965 CoA + 0.0030965 Co2+ + 0.025011 core oligosaccharide lipid A + 0.084104 CTP + 0.0030965 Cu2+ + 0.076147 L-cysteine + 0.017596 dATP + 0.014447 dCTP + 0.014447 dGTP + DNA replication + 0.02504 dTDP-L-rhamnose + 0.017596 dTTP + 0.0030965 FAD + 0.0030965 Fe2+ + 0.0030965 Fe3+ + 0.21909 L-glutamine + 0.21909 L-glutamate + 0.50987 Glycine + 0.0030965 Reduced glutathione + 0.13541 GTP + 35.5403 H2O + 0.079264 L-histidine + 0.2418 L-isoleucine + 0.0030965 potassium + 0.02504 KDO(2)-lipid IV(A) with laurate + 0.37539 L-leucine + 0.28544 L-lysine + 0.1278 L-methionine + 0.0030965 magnesium + 0.0030965 Mn2+ + 0.0030965 Menaquinone 8 + 0.0030965 NAD+ + 0.0030965 NADP+ + 0.010648 phosphatidylethanolamine (dioctadecanoyl, n-C18:0) + 0.010648 Phosphatidylethanolamine (14-methyl-hexadecanoyl, anteiso-C17) + 0.010648 Phosphatidylethanolamine (15-methyl-hexadecanoyl, iso-C17) + 0.010648 Phosphatidylglycerol (dioctadecanoyl, n-C18:0) + 0.010648 Phosphatidylglycerol (14-methyl-hexadecanoyl, anteiso-C17) + 0.010648 Phosphatidylglycerol (15-methyl-hexadecanoyl, iso-C17) + 0.15452 L-phenylalanine + 0.0030965 Protoheme + 0.18435 L-proline + Protein biosynthesis + 0.0030965 Putrescine + 0.0030965 Pyridoxal 5-phosphate + 0.0030965 Ubiquinone-8 + 0.0030965 Riboflavin + RNA transcription + 0.17946 L-serine + 0.0030965 Siroheme + 0.0030965 sulfate + 0.0030965 Spermidine + 0.0030965 5,6,7,8-Tetrahydrofolate + 0.0030965 Thiamine diphosphate + 0.21107 L-threonine + 0.047202 L-tryptophan + 0.12068 L-tyrosine + 0.025011 Undecaprenyl diphosphate + 0.090832 UTP + 0.35223 L-valine + 0.0030965 Zinc => 0.025011 Peptidoglycan polymer (n-1 subunits) + 40 ADP + 0.0030965 apoprotein + Produced biomass + 0.0030965 Cobinamide + 0.0030965 5,6-Dimethylbenzimidazole + 40 H+ + 39.9969 phosphate + 0.4846 Diphosphate in the cytoplasm. bio1, no gene assigned.